Cofactor and Prosthetic Group Biosynthesis in Lentibacillus jeotgali Grbi
Subsystem of EMBL GEMs Lentibacillus jeotgali Grbi, a genome-scale metabolic model of Lentibacillus jeotgali Grbi. It holds 77 reactions and 75 genes.
The model file names no subsystems; reactions are grouped by the subsystem or pathway that their identifiers have in BiGG, VMH, KEGG or MetaCyc, so a group may be only a fragment of its pathway.

1. 4-aminobenzoate synthase, EC 4.1.3.38
   4-amino-4-deoxychorismate => 4-Aminobenzoate + H+ + Pyruvate  (cytosol)
   Genes: WP_010531076.1

2. Aspartate 1-decarboxylase, EC 4.1.1.15
   L-Aspartate + H+ => Beta-Alanine + CO2  (cytosol)
   Genes: WP_010531642.1

3. Cyclic pyranopterin monophosphate synthase, EC 4.1.99.18
   GTP + H2O => Cyclic pyranopterin monophosphate + Diphosphate  (cytosol)
   Genes: WP_010529429.1 and WP_010530365.1

4. Molybdopterin synthase
   Cyclic pyranopterin monophosphate + Cu2+ + 2 MoaD Protein with thiocarboxylate => 5 H+ + 2 MoaD Protein with carboxylate + Molybdopterin  (cytosol)
   Genes: WP_010529922.1 and WP_010529923.1

5. Molybdopterin synthase sulfurylase
   ATP + H+ + MoaD Protein with carboxylate => MoaD Protein with bound AMP + Diphosphate  (cytosol)

6. MoaD sulfuration (nadh, assumed)
   IscS with bound sulfur + MoaD Protein with bound AMP + NADH => AMP + IscS sulfur acceptor protein + MoaD Protein with thiocarboxylate + NAD+  (cytosol)
   Genes: WP_010529923.1 and WP_010531086.1

7. ISC Cysteine desulfuration
   L-Cysteine + IscS sulfur acceptor protein => L-Alanine + IscS with bound sulfur  (cytosol)
   Genes: WP_010531086.1

8. Molybdopterin adenylyltransferase, EC 2.7.7.75
   ATP + H+ + Molybdopterin => Adenylated molybdopterin + Diphosphate  (cytosol)
   Genes: WP_010532388.1

9. Bis-molybdenum cofactor synthase
   Molybdenum cofactor + Adenylated molybdopterin => AMP + Bis-molybdenum cofactor + Cu2+  (cytosol)
   Genes: WP_010530364.1

10. Bis-molybdopterin guanine dinucleotide synthase (single GDP)
   Bis-molybdenum cofactor + GTP + H+ => Bis-molybdopterin mono-guanine dinucleotide + Diphosphate  (cytosol)
   Genes: WP_010530774.1

11. Bis-molybdopterin guanine dinucleotide synthase
   Bis-molybdopterin mono-guanine dinucleotide + GTP + H+ => Bis-molybdopterin guanine dinucleotide + Diphosphate  (cytosol)
   Genes: WP_010530774.1

12. Molybdenum cofactor synthase
   2 H+ + Molybdate + Adenylated molybdopterin => AMP + Cu2+ + H2O + Molybdenum cofactor  (cytosol)
   Genes: WP_010530364.1

13. 3,4-Dihydroxy-2-butanone-4-phosphate synthase, EC 4.1.99.12
   D-Ribulose 5-phosphate => 3,4-dihydroxy-2-butanone 4-phosphate + Formate + H+  (cytosol)
   Genes: WP_010529643.1

14. Riboflavin synthase, EC 2.5.1.78
   4-(1-D-Ribitylamino)-5-aminouracil + 3,4-dihydroxy-2-butanone 4-phosphate => 6,7-Dimethyl-8-(1-D-ribityl)lumazine + 2 H2O + Phosphate  (cytosol)
   Genes: WP_010529644.1 or (WP_010529642.1 and WP_010529644.1)

15. Riboflavin synthase, EC 2.5.1.9
   2 6,7-Dimethyl-8-(1-D-ribityl)lumazine => 4-(1-D-Ribitylamino)-5-aminouracil + Riboflavin  (cytosol)
   Genes: WP_010529644.1 or (WP_010529642.1 and WP_010529644.1)

16. Riboflavin kinase, EC 2.7.1.26
   ATP + Riboflavin => ADP + FMN + H+  (cytosol)
   Genes: WP_010530669.1

17. FMN adenylyltransferase, EC 2.7.7.2
   ATP + FMN + H+ => FAD + Diphosphate  (cytosol)
   Genes: WP_010530669.1

18. FMN reductase, EC 1.5.1.42
   FMN + H+ + NADH => Reduced FMN + NAD+  (cytosol)
   Genes: WP_010529127.1 or WP_010529174.1 or WP_010531958.1

19. FMN reductase, EC 1.5.1.39
   FMN + H+ + NADPH => Reduced FMN + NADP+  (cytosol)
   Genes: WP_010529174.1 or WP_010531958.1

20. Dihydrofolate synthase, EC 6.3.2.17
   ATP + Dihydropteroate + L-Glutamate => ADP + 7,8-Dihydrofolate + H+ + Phosphate  (cytosol)
   Genes: WP_010531130.1

21. Dihydrofolate reductase, EC 1.5.1.3
   7,8-Dihydrofolate + H+ + NADPH <=> NADP+ + 5,6,7,8-Tetrahydrofolate  (cytosol)
   Genes: WP_010530775.1

22. Glutathione oxidoreductase, EC 1.8.1.7
   Oxidized glutathione + H+ + NADPH <=> 2 Reduced glutathione + NADP+  (cytosol)

23. GTP cyclohydrolase I, EC 3.5.4.16
   GTP + H2O => 2-Amino-4-hydroxy-6-(erythro-1,2,3-trihydroxypropyl)dihydropteridine triphosphate + Formate + H+  (cytosol)
   Genes: WP_010530731.1 or WP_010532002.1

24. Dihydroneopterin triphosphate pyrophosphatase, EC 3.6.1.67
   2-Amino-4-hydroxy-6-(erythro-1,2,3-trihydroxypropyl)dihydropteridine triphosphate + H2O => Dihydroneopterin monophosphate + H+ + Diphosphate  (cytosol)
   Genes: WP_010529389.1 or WP_010530198.1 or WP_010530844.1

25. Dihydroneopterin monophosphate dephosphorylase, EC 3.6.1.-
   Dihydroneopterin monophosphate + H2O => Dihydroneopterin + Phosphate  (cytosol)
   Genes: WP_010529245.1 or WP_010529389.1 or WP_010530354.1 or WP_010530844.1

26. GTP cyclohydrolase II (25drapp), EC 3.5.4.25
   GTP + 3 H2O => 2,5-Diamino-6-(ribosylamino)-4-(3H)-pyrimidinone 5'-phosphate + Formate + 2 H+ + Diphosphate  (cytosol)
   Genes: WP_010529643.1

27. Diaminohydroxyphosphoribosylaminopryrimidine deaminase (25drapp), EC 3.5.4.26
   2,5-Diamino-6-(ribosylamino)-4-(3H)-pyrimidinone 5'-phosphate + H+ + H2O => 5-Amino-6-(5'-phosphoribosylamino)uracil + Ammonium  (cytosol)

28. 5-amino-6-(5-phosphoribosylamino)uracil reductase, EC 1.1.1.193
   5-Amino-6-(5'-phosphoribosylamino)uracil + H+ + NADPH => 5-Amino-6-(5'-phosphoribitylamino)uracil + NADP+  (cytosol)
   Genes: WP_010529641.1

29. Pyrimidine phosphatase, EC 3.1.3.-
   5-Amino-6-(5'-phosphoribitylamino)uracil + H2O => 4-(1-D-Ribitylamino)-5-aminouracil + Phosphate  (cytosol)

30. GTP diphosphokinase, EC 2.7.6.5
   ATP + GTP => AMP + Guanosine 3'-diphosphate 5'-triphosphate + H+  (cytosol)
   Genes: WP_010529301.1 or WP_010529947.1 or WP_010531095.1

31. Guanosine 3'-diphosphate 5'-triphosphate 3'-diphosphatase, EC 3.1.7.2
   Guanosine 3'-diphosphate 5'-triphosphate + H2O => GTP + Diphosphate  (cytosol)

32. Hydroxyethylthiazole kinase, EC 2.7.1.50
   4-Methyl-5-(2-hydroxyethyl)-thiazole + ATP => 4-Methyl-5-(2-phosphoethyl)-thiazole + ADP + H+  (cytosol)
   Genes: WP_010529202.1 or WP_029329058.1

33. Thiamine-phosphate diphosphorylase, EC 2.5.1.3
   2-Methyl-4-amino-5-hydroxymethylpyrimidine diphosphate + 4-Methyl-5-(2-phosphoethyl)-thiazole + H+ => Diphosphate + Thiamin monophosphate  (cytosol)
   Genes: WP_010529201.1 or WP_010529203.1

34. Thiamine-phosphate kinase, EC 2.7.4.16
   ATP + Thiamin monophosphate => ADP + Thiamine diphosphate  (cytosol)
   Genes: WP_010529422.1

35. Acidphosphatase, EC 3.1.3.2
   2 H2O + Thiamine diphosphate => H+ + 2 Phosphate + Thiamin  (cytosol)

36. Hydroxymethylpyrimidine kinase (ATP), EC 2.7.1.49
   4-Amino-5-hydroxymethyl-2-methylpyrimidine + ATP => 4-Amino-2-methyl-5-phosphomethylpyrimidine + ADP + H+  (cytosol)
   Genes: WP_010529203.1 or WP_010529353.1 or WP_010530592.1

37. Phosphomethylpyrimidine kinase, EC 2.7.4.7
   4-Amino-2-methyl-5-phosphomethylpyrimidine + ATP => 2-Methyl-4-amino-5-hydroxymethylpyrimidine diphosphate + ADP  (cytosol)
   Genes: WP_010529203.1 or WP_010529353.1 or WP_010530592.1

38. Isochorismate synthase, EC 5.4.4.2
   Chorismate <=> Isochorismate  (cytosol)
   Genes: WP_010532310.1

39. Isopentenyl-diphosphate D-isomerase, EC 5.3.3.2
   Isopentenyl diphosphate <=> Dimethylallyl diphosphate  (cytosol)
   Genes: WP_010529302.1

40. Dimethylallyltranstransferase, EC 2.5.1.1
   Dimethylallyl diphosphate + Isopentenyl diphosphate => Geranyl diphosphate + Diphosphate  (cytosol)
   Genes: WP_029329087.1

41. Geranyltranstransferase, EC 2.5.1.10
   Geranyl diphosphate + Isopentenyl diphosphate => Farnesyl diphosphate + Diphosphate  (cytosol)
   Genes: WP_029329087.1

42. Octaprenyl pyrophosphate synthase, EC 2.5.1.90
   Farnesyl diphosphate + 5 Isopentenyl diphosphate => All-trans-Octaprenyl diphosphate + 5 Diphosphate  (cytosol)

43. 1,4-dihydroxy-2-naphthoate octaprenyltransferase
   1,4-Dihydroxy-2-naphthoate + All-trans-Octaprenyl diphosphate => 2-Demethylmenaquinone 8 + CO2 + H+ + Diphosphate  (cytosol)

44. S-adenosylmethione:2-demethylmenaquinone methyltransferase
   2-Demethylmenaquinone 8 + S-Adenosyl-L-methionine => S-Adenosyl-L-homocysteine + H+ + Menaquinone 8  (cytosol)
   Genes: WP_010531960.1 or WP_010532225.1

45. L-aspartate oxidase
   L-Aspartate + Menaquinone 8 => H+ + Iminoaspartate + Menaquinol 8  (cytosol)
   Genes: WP_083838402.1

46. Quinolinate synthase, EC 2.5.1.72
   Dihydroxyacetone phosphate + Iminoaspartate => 2 H2O + Phosphate + Quinolinate  (cytosol)

47. Nicotinate-nucleotide diphosphorylase (carboxylating), EC 2.4.2.19
   2 H+ + 5-Phospho-alpha-D-ribose 1-diphosphate + Quinolinate => CO2 + Nicotinate D-ribonucleotide + Diphosphate  (cytosol)

48. NAD diphosphatase, EC 3.6.1.9
   H2O + NAD+ => AMP + 2 H+ + NMN  (cytosol)
   Genes: WP_010529618.1

49. Nicotinamide-nucleotide adenylyltransferase, EC 2.7.7.18
   ATP + H+ + NMN => NAD+ + Diphosphate  (cytosol)
   Genes: WP_010531057.1 or WP_010532150.1

50. NAD kinase, EC 2.7.1.23
   ATP + NAD+ => ADP + H+ + NADP+  (cytosol)
   Genes: WP_010529948.1

51. NADP phosphatase, EC 3.1.3.-
   H2O + NADP+ => NAD+ + Phosphate  (cytosol)

52. NAD synthase (nh3), EC 6.3.1.5
   ATP + Deamino-NAD+ + Ammonium => AMP + H+ + NAD+ + Diphosphate  (cytosol)
   Genes: WP_010531112.1

53. Nicotinamidase, EC 3.5.1.19
   H2O + Nicotinamide => Nicotinate + Ammonium  (cytosol)
   Genes: WP_010529354.1 or WP_010529632.1 or WP_010531248.1 or WP_010531870.1 or WP_083838373.1

54. Pantothenate kinase, EC 2.7.1.33
   ATP + (R)-Pantothenate => D-4'-Phosphopantothenate + ADP + H+  (cytosol)
   Genes: WP_010531199.1 or WP_029329115.1

55. Phosphopantothenoylcysteine decarboxylase, EC 4.1.1.36
   N-((R)-4-Phosphopantothenoyl)-L-cysteine + H+ => CO2 + Pantetheine 4'-phosphate  (cytosol)
   Genes: WP_010530486.1

56. Pantetheine-phosphate adenylyltransferase, EC 2.7.7.3
   ATP + H+ + Pantetheine 4'-phosphate => Dephospho-CoA + Diphosphate  (cytosol)
   Genes: WP_010530432.1

57. Dephospho-CoA kinase, EC 2.7.1.24
   ATP + Dephospho-CoA => ADP + CoA + H+  (cytosol)
   Genes: WP_010532421.1

58. O-succinylbenzoate-CoA synthase, EC 4.2.1.113
   2-Succinyl-6-hydroxy-2,4-cyclohexadiene-1-carboxylate => H2O + O-Succinylbenzoate  (cytosol)
   Genes: WP_010531824.1

59. O-succinylbenzoate-CoA ligase, EC 6.2.1.26
   ATP + CoA + O-Succinylbenzoate => AMP + Diphosphate + O-Succinylbenzoyl-CoA  (cytosol)
   Genes: WP_010532314.1

60. Naphthoate synthase, EC 4.1.3.36
   O-Succinylbenzoyl-CoA => CoA + 1,4-Dihydroxy-2-naphthoate  (cytosol)
   Genes: WP_010532313.1

61. Coproporphyrinogen oxidase (O2 required), EC 1.3.3.3
   Coproporphyrinogen III + 2 H+ + O2 => 2 CO2 + 2 H2O + Protoporphyrinogen IX  (cytosol)
   Genes: WP_010531043.1

62. Protoporphyrinogen oxidase (aerobic), EC 1.3.3.4
   1.5 O2 + Protoporphyrinogen IX => 3 H2O + Protoporphyrin  (cytosol)
   Genes: WP_010529885.1 or WP_010531568.1

63. Ferrochelatase, EC 4.99.1.1
   Fe2+ + Protoporphyrin => 2 H+ + Protoheme  (cytosol)

64. Glutamate-1-semialdehyde aminotransferase, EC 5.4.3.8
   L-Glutamate 1-semialdehyde <=> 5-Amino-4-oxopentanoate  (cytosol)
   Genes: WP_010529689.1 or WP_010531137.1

65. Porphobilinogen synthase, EC 4.2.1.24
   2 5-Amino-4-oxopentanoate => H+ + 2 H2O + Porphobilinogen  (cytosol)
   Genes: WP_029329099.1

66. Hydroxymethylbilane synthase, EC 4.3.1.8
   H2O + 4 Porphobilinogen => Hydroxymethylbilane + 4 Ammonium  (cytosol)
   Genes: WP_010531140.1

67. Uroporphyrinogen-III synthase, EC 4.2.1.75
   Hydroxymethylbilane => H2O + Uroporphyrinogen III  (cytosol)
   Genes: WP_010531139.1

68. Uroporphyrinogen methyltransferase, EC 2.1.1.107
   2 S-Adenosyl-L-methionine + Uroporphyrinogen III => 2 S-Adenosyl-L-homocysteine + Dihydrosirohydrochlorin + H+  (cytosol)

69. Sirohydrochlorin dehydrogenase (NAD), EC 1.3.1.76
   Dihydrosirohydrochlorin + NAD+ => H+ + NADH + Sirohydrochlorin  (cytosol)
   Genes: WP_010531885.1

70. Sirohydrochlorin ferrochelatase, EC 4.99.1.4
   Fe2+ + Sirohydrochlorin => 3 H+ + Siroheme  (cytosol)
   Genes: WP_010531885.1

71. Uroporphyrinogen decarboxylase (uroporphyrinogen III), EC 4.1.1.37
   4 H+ + Uroporphyrinogen III => 4 CO2 + Coproporphyrinogen III  (cytosol)
   Genes: WP_010529883.1

72. Glutamyl-tRNA reductase, EC 1.2.1.70
   L-Glutamyl-tRNA(Glu) + H+ + NADPH => L-Glutamate 1-semialdehyde + NADP+ + TRNA (Glu)  (cytosol)
   Genes: WP_010531142.1

73. Glutamyl-tRNA synthetase, EC 6.1.1.24
   ATP + L-Glutamate + TRNA (Glu) => AMP + L-Glutamyl-tRNA(Glu) + Diphosphate  (cytosol)
   Genes: WP_010528963.1

74. Hypothetical enyme, EC 3.1.3.74
   H2O + Pyridoxamine 5'-phosphate => Phosphate + Pyridoxamine  (cytosol)
   Genes: WP_010532280.1

75. Pyridoxamine kinase, EC 2.7.1.35
   ATP + Pyridoxamine => ADP + H+ + Pyridoxamine 5'-phosphate  (cytosol)

76. Pyridoxine 5-phosphate phosphatase, EC 3.1.3.74
   H2O + Pyridoxine 5'-phosphate => Phosphate + Pyridoxine  (cytosol)
   Genes: WP_010531412.1 or WP_010532280.1

77. Pyridoxine kinase, EC 2.7.1.35
   ATP + Pyridoxine => ADP + H+ + Pyridoxine 5'-phosphate  (cytosol)